Cellular respiration > oxidative phosphorylation > cytochrome c oxidase complex > accessory assembly components > component COX17
Eragrostis curvula, MapMan bin assignment (PLAZA 5.0)

Identifier: 2.4.5.2.5
Parent bin: Cellular respiration > oxidative phosphorylation > cytochrome c oxidase complex > accessory assembly components

Genes assigned to this bin (2):
- EJB05_19417
- EJB05_43027
